succinate to chytochrome c oxidase via cytochrome c6 in Corynebacterium pseudopelargi
Subsystem of Corynebacterium-Pseudopelargi (paromita98/RECONSTRUCTION-OF-GENOME-SCALE-METABOLIC-MODEL), a genome-scale metabolic model of Corynebacterium pseudopelargi. It holds 7 reactions and 5 genes.

reaction | equation | compartment | EC | gene rule | PMID
rxn00058_c0: Ferrocytochrome-c:oxygen oxidoreductase | 4 H+ + O2 + 4 Cytochrome c2+ -> 2 H2O + 4 Cytochrome c3+ | cytosol | 1.9.3.1 | NZ_CP033898_1_485598_487316 and NZ_CP033898_1_781643_782737 and NZ_CP033898_1_782764_783192 and NZ_CP033898_1_783684_784298 | -
rxn08527_c0: fumarate reductase | Fumarate + Menaquinol 8 -> Succinate + Menaquinone 8 | cytosol | 1.3.5.1 | - | -
rxn09272_c0: fumarate reductase complex (i.e. FRD, involved in anaerobic respiration, repressed in aerobic respiration) | Succinate + Ubiquinone-8 -> Fumarate + Ubiquinol-8 | cytosol | 1.3.5.1 | NZ_CP033898_1_2139553_2138837 | -
rxn08528_c0: fumarate reductase | Fumarate + 2-Demethylmenaquinol 8 -> Succinate + 2-Demethylmenaquinone 8 | cytosol | 1.3.5.1 | - | -
rxn09417_c0: Succinic dehydrogenase | Succinate + Ubiquinone-6 -> Fumarate + Ubiquinol-6 | cytosol | 1.3.5.1 | NZ_CP033898_1_2139553_2138837 | -
rxn13706_c0: succinate dehydrogenase (menaquinol 7:0 proton) | Fumarate [cytosol] + mql7 [extracellular space] <-> Succinate [cytosol] + Menaquinone 7 [extracellular space] | several | 1.3.5.1 | - | -
rxn13707_c0: succinate dehydrogenase (methylmenaquinol 7: 0proton) | Fumarate [cytosol] + methymenaquinol 7 [extracellular space] -> Succinate [cytosol] + methylmenaquinone 7 [extracellular space] | several | 1.3.5.1 | - | -